One subsystem of EMBL GEMs Caballeronia sordidicola, a genome-scale metabolic model of Caballeronia sordidicola: 86 reactions and 117 genes.
The model file names no subsystems; reactions are grouped by the subsystem or pathway that their identifiers have in BiGG, VMH, KEGG or MetaCyc, so a group may be only a fragment of its pathway.

1. 2 Phosphoglycolate transport inout via proton symport
   H+ [extracellular space] + 2-Phosphoglycolate [extracellular space] ⇌ 2-Phosphoglycolate [cytosol] + H+ [cytosol]

2. 5 Methylthio D ribose transport inout via proton symport
   5-Methylthio-D-ribose [extracellular space] + H+ [extracellular space] ⇌ 5-Methylthio-D-ribose [cytosol] + H+ [cytosol]

3. N-Acetyl-D-glucosamine transport via PEP:Pyr PTS
   Phosphoenolpyruvate [cytosol] + N-Acetyl-D-glucosamine [extracellular space] → N-Acetyl-D-glucosamine 6-phosphate [cytosol] + Pyruvate [cytosol]
   Genes: WP_060817312.1 and WP_060817337.1 and WP_060817338.1

4. Adenosine transport in via proton symport
   Adenosine [extracellular space] + H+ [extracellular space] → Adenosine [cytosol] + H+ [cytosol]
   Genes: WP_060818674.1

5. L-alanine transport via ABC system
   ATP [cytosol] + H2O [cytosol] + L-Alanine [extracellular space] → ADP [cytosol] + L-Alanine [cytosol] + H+ [cytosol] + Phosphate [cytosol]
   Genes: (WP_056351684.1 and WP_060817487.1 and WP_060819463.1 and WP_060856821.1 and WP_060857596.1) or (WP_056351686.1 and WP_060817596.1 and WP_060856821.1 and WP_060856908.1 and WP_060857594.1)

6. L-arabinose transport via ABC system, EC 3.6.3.17
   ATP [cytosol] + H2O [cytosol] + L-Arabinose [extracellular space] → ADP [cytosol] + L-Arabinose [cytosol] + H+ [cytosol] + Phosphate [cytosol]
   Genes: WP_060857985.1 and WP_060857986.1 and WP_060857987.1

7. L-arabinose transport via proton symport
   L-Arabinose [extracellular space] + H+ [extracellular space] ⇌ L-Arabinose [cytosol] + H+ [cytosol]
   Genes: WP_060858142.1

8. L-aspartate transport via ABC system, EC 3.6.3.21
   ATP [cytosol] + H2O [cytosol] + L-Aspartate [extracellular space] → ADP [cytosol] + L-Aspartate [cytosol] + H+ [cytosol] + Phosphate [cytosol]
   Genes: WP_060817227.1 and WP_060817228.1 and WP_060817229.1 and WP_060817230.1

9. Beta Alanine transport in via proton symport
   Beta-Alanine [extracellular space] + H+ [extracellular space] → Beta-Alanine [cytosol] + H+ [cytosol]
   Genes: WP_060858997.1

10. Butanesulfonate transport via ABC system
   ATP [cytosol] + H2O [cytosol] + Butanesulfonate [extracellular space] → ADP [cytosol] + H+ [cytosol] + Phosphate [cytosol] + Butanesulfonate [cytosol]
   Genes: WP_060857491.1 and WP_082850576.1 and WP_099050581.1

11. Cadminum transport out via antiport
   Cadmium [cytosol] + H+ [extracellular space] + Potassium [extracellular space] → H+ [cytosol] + Potassium [cytosol] + Cadmium [extracellular space]
   Genes: WP_060856108.1

12. Citrate transport via acetate antiport
   Acetate [cytosol] + Citrate [extracellular space] → Citrate [cytosol] + Acetate [extracellular space]
   Genes: WP_060819342.1

13. Cobalt (Co+2) transport via diffusion (extracellular to cytoplasm)
   Co2+ [cytosol] ⇌ Co2+ [extracellular space]
   Genes: WP_060818294.1

14. Chromate transport out via proton antiport
   H+ [extracellular space] + Chromate [cytosol] → H+ [cytosol] + Chromate [extracellular space]
   Genes: WP_060818105.1 or WP_060818902.1

15. Cytosine transport in via proton symport
   Cytosine [extracellular space] + H+ [extracellular space] → Cytosine [cytosol] + H+ [cytosol]
   Genes: WP_060817629.1 or WP_060856883.1

16. Copper export via ATPase, EC 3.6.3.4
   ATP [cytosol] + Cu2+ [cytosol] + H2O [cytosol] → ADP [cytosol] + H+ [cytosol] + Phosphate [cytosol] + Cu2+ [extracellular space]
   Genes: WP_060818380.1 or WP_060857461.1

17. Cytidine transport in via proton symport
   Cytidine [extracellular space] + H+ [extracellular space] → Cytidine [cytosol] + H+ [cytosol]
   Genes: WP_060818674.1

18. Dodecanoate transport via proton symport
   Dodecanoate (n-C12:0) [periplasm] + H+ [periplasm] → Dodecanoate (n-C12:0) [cytosol] + H+ [cytosol]
   Genes: WP_082850400.1

19. Dipeptide transport via ABC system  cgly
   ATP [cytosol] + H2O [cytosol] + Cys-Gly [extracellular space] → ADP [cytosol] + Cys-Gly [cytosol] + H+ [cytosol] + Phosphate [cytosol]
   Genes: WP_060816845.1 and WP_060819407.1 and WP_060819410.1 and WP_060857735.1

20. Ethanesulfonate transport via ABC system
   ATP [cytosol] + H2O [cytosol] + Ethanesulfonate [extracellular space] → ADP [cytosol] + H+ [cytosol] + Phosphate [cytosol] + Ethanesulfonate [cytosol]
   Genes: WP_060857491.1 and WP_082850576.1 and WP_099050581.1

21. Iron (II) transport via ABC system
   ATP [cytosol] + H2O [cytosol] + Fe2+ [extracellular space] → ADP [cytosol] + Fe2+ [cytosol] + H+ [cytosol] + Phosphate [cytosol]
   Genes: WP_060858352.1 or (WP_060856366.1 and WP_060859014.1) or (WP_060818088.1 and WP_060818089.1 and WP_060858223.1)

22. Iron (III) transport via ABC system, EC 3.6.3.30
   ATP [cytosol] + H2O [cytosol] + Fe3+ [extracellular space] → ADP [cytosol] + Fe3+ [cytosol] + H+ [cytosol] + Phosphate [cytosol]
   Genes: WP_060856366.1 and WP_060859014.1

23. Ferric iron uptake, plasma membrane
   Fe3+ [extracellular space] → Fe3+ [cytosol]
   Genes: WP_060819185.1

24. D-fructose transport via PEP:Pyr PTS
   Phosphoenolpyruvate [cytosol] + D-Fructose [extracellular space] → D-Fructose 1-phosphate [cytosol] + Pyruvate [cytosol]
   Genes: WP_075643233.1 or (WP_060817337.1 and WP_060817338.1 and WP_075643233.1)

25. Fumarate reversible transport via symport
   Fumarate [extracellular space] + H+ [extracellular space] ⇌ Fumarate [cytosol] + H+ [cytosol]
   Genes: WP_060858175.1

26. D-galactonate transport via proton symport, reversible
   D-Galactonate [extracellular space] + H+ [extracellular space] ⇌ D-Galactonate [cytosol] + H+ [cytosol]
   Genes: WP_060856460.1

27. Galactarate transport in via proton symport
   H+ [extracellular space] + D Galactarate [extracellular space] → H+ [cytosol] + D Galactarate [cytosol]
   Genes: WP_060818353.1

28. D galactose transport in via proton symport
   D-Galactose [extracellular space] + H+ [extracellular space] → D-Galactose [cytosol] + H+ [cytosol]
   Genes: WP_060858142.1 or WP_099050527.1

29. D-galacturonate transport via proton symport, reversible
   D-Galacturonate [extracellular space] + H+ [extracellular space] ⇌ D-Galacturonate [cytosol] + H+ [cytosol]
   Genes: WP_060818353.1 or WP_060857456.1 or WP_060858720.1

30. D-glucose transport via ABC system, EC 3.6.3.17
   ATP [cytosol] + H2O [cytosol] + D-Glucose [extracellular space] → ADP [cytosol] + D-Glucose [cytosol] + H+ [cytosol] + Phosphate [cytosol]
   Genes: WP_060858650.1 and WP_060858778.1 and WP_082850669.1

31. D-glucuronate transport via proton symport, reversible
   D-Glucuronate [extracellular space] + H+ [extracellular space] ⇌ D-Glucuronate [cytosol] + H+ [cytosol]
   Genes: WP_060818353.1 or WP_060857456.1 or WP_060858642.1 or WP_060858720.1

32. L-glutamine transport via ABC system, EC 3.6.3.21
   ATP [cytosol] + H2O [cytosol] + L-Glutamine [extracellular space] → ADP [cytosol] + L-Glutamine [cytosol] + H+ [cytosol] + Phosphate [cytosol]
   Genes: (WP_060818263.1 and WP_060819431.1 and WP_060819432.1) or (WP_060818263.1 and WP_060857486.1 and WP_060857487.1) or (WP_060818263.1 and WP_060858131.1 and WP_060858140.1)

33. L-glutamate transport via ABC system, EC 3.6.3.21
   ATP [cytosol] + H2O [cytosol] + L-Glutamate [extracellular space] → ADP [cytosol] + L-Glutamate [cytosol] + H+ [cytosol] + Phosphate [cytosol]
   Genes: (WP_060818263.1 and WP_060858653.1) or (WP_060817227.1 and WP_060817228.1 and WP_060817229.1 and WP_060817230.1)

34. Glycine betaine transport via ABC system
   ATP [cytosol] + H2O [cytosol] + Glycine betaine [extracellular space] → ADP [cytosol] + Glycine betaine [cytosol] + H+ [cytosol] + Phosphate [cytosol]
   Genes: WP_060817826.1 and WP_060817852.1 and WP_060858009.1

35. Glycine betaine transport via proton symport, reversible
   Glycine betaine [extracellular space] + H+ [extracellular space] ⇌ Glycine betaine [cytosol] + H+ [cytosol]

36. Sn-Glycerol 3-phosphate transport via ABC system, EC 3.6.3.20
   ATP [cytosol] + H2O [cytosol] + Glycerol 3-phosphate [extracellular space] → ADP [cytosol] + Glycerol 3-phosphate [cytosol] + H+ [cytosol] + Phosphate [cytosol]
   Genes: WP_060858209.1 and WP_060858210.1 and WP_060858211.1 and WP_060858212.1

37. Hexadecanoate transport via proton symport
   H+ [periplasm] + Hexadecanoate (n-C16:0) [periplasm] → H+ [cytosol] + Hexadecanoate (n-C16:0) [cytosol]
   Genes: WP_060856797.1

38. Hexanesulfonate transport via ABC system
   ATP [cytosol] + H2O [cytosol] + Hexanesulfonate [extracellular space] → ADP [cytosol] + H+ [cytosol] + Phosphate [cytosol] + Hexanesulfonate [cytosol]
   Genes: WP_060857491.1 and WP_082850576.1 and WP_099050581.1

39. L-histidine transport via ABC system, EC 3.6.3.21
   ATP [cytosol] + H2O [cytosol] + L-Histidine [extracellular space] → ADP [cytosol] + H+ [cytosol] + L-Histidine [cytosol] + Phosphate [cytosol]
   Genes: WP_060817068.1 and WP_060817069.1 and WP_060817070.1 and WP_060818118.1

40. Ydroxyphenylacetate transport in via proton symporter
   H+ [extracellular space] + 4-Hydroxyphenylacetate [extracellular space] ⇌ H+ [cytosol] + 4-Hydroxyphenylacetate [cytosol]
   Genes: WP_060818572.1

41. L-isoleucine transport via ABC system
   ATP [cytosol] + H2O [cytosol] + L-Isoleucine [extracellular space] → ADP [cytosol] + H+ [cytosol] + L-Isoleucine [cytosol] + Phosphate [cytosol]
   Genes: (WP_056351684.1 and WP_060817487.1 and WP_060819463.1 and WP_060856821.1 and WP_060857596.1) or (WP_056351686.1 and WP_060817596.1 and WP_060856821.1 and WP_060856908.1 and WP_060857594.1)

42. Inositol transport in via proton symport
   H+ [extracellular space] + Myo-Inositol [extracellular space] ⇌ H+ [cytosol] + Myo-Inositol [cytosol]
   Genes: WP_099050527.1

43. Isethionate transport via ABC system
   ATP [cytosol] + H2O [cytosol] + Isethionate [extracellular space] → ADP [cytosol] + H+ [cytosol] + Phosphate [cytosol] + Isethionate [cytosol]
   Genes: WP_060857491.1 and WP_082850576.1 and WP_099050581.1

44. Cysteate transport via ABC system
   ATP [cytosol] + H2O [cytosol] + L-Cysteate [extracellular space] → ADP [cytosol] + H+ [cytosol] + Phosphate [cytosol] + L-Cysteate [cytosol]
   Genes: WP_060857491.1 and WP_082850576.1 and WP_099050581.1

45. L-leucine transport via ABC system
   ATP [cytosol] + H2O [cytosol] + L-Leucine [extracellular space] → ADP [cytosol] + H+ [cytosol] + L-Leucine [cytosol] + Phosphate [cytosol]
   Genes: (WP_056351684.1 and WP_060817487.1 and WP_060819463.1 and WP_060856821.1 and WP_060857596.1) or (WP_056351686.1 and WP_060817596.1 and WP_060856821.1 and WP_060856908.1 and WP_060857594.1)

46. L lysine transport out via proton antiport reversible
   L-Lysine [cytosol] + H+ [extracellular space] → H+ [cytosol] + L-Lysine [extracellular space]
   Genes: WP_060817540.1

47. L malate reversible transport via proton symport
   H+ [extracellular space] + L-Malate [extracellular space] ⇌ H+ [cytosol] + L-Malate [cytosol]
   Genes: WP_060819342.1 or WP_060858175.1

48. Maltose transport via ABC system, EC 3.6.3.19
   ATP [cytosol] + H2O [cytosol] + Maltose [extracellular space] → ADP [cytosol] + H+ [cytosol] + Maltose [cytosol] + Phosphate [cytosol]
   Genes: WP_060858650.1 and WP_060858778.1 and WP_082850669.1

49. MALTHPabc
   ATP [cytosol] + H2O [cytosol] + Maltoheptaose [extracellular space] → ADP [cytosol] + H+ [cytosol] + Maltoheptaose [cytosol] + Phosphate [cytosol]
   Genes: WP_060858650.1 and WP_060858778.1 and WP_082850669.1

50. Mannotetraose transport via ABC transporter
   ATP [cytosol] + H2O [cytosol] + Mannotetraose [extracellular space] → ADP [cytosol] + H+ [cytosol] + Phosphate [cytosol] + Mannotetraose [cytosol]

51. L-methionine transport via ABC system
   ATP [cytosol] + H2O [cytosol] + L-Methionine [extracellular space] → ADP [cytosol] + H+ [cytosol] + L-Methionine [cytosol] + Phosphate [cytosol]
   Genes: WP_060856682.1 and WP_060856687.1 and WP_060856753.1

52. Magnesium transport in/out via permease (no H+)
   Magnesium [extracellular space] → Magnesium [cytosol]
   Genes: WP_060817185.1 or WP_060818294.1 or WP_060818663.1

53. Manganese transport in via proton symport
   H+ [extracellular space] + Mn2+ [extracellular space] → H+ [cytosol] + Mn2+ [cytosol]
   Genes: WP_060816625.1 or WP_060857173.1 or WP_060857637.1

54. Molybdate transport via ABC system, EC 3.6.3.29
   ATP [cytosol] + H2O [cytosol] + Molybdate [extracellular space] → ADP [cytosol] + H+ [cytosol] + Molybdate [cytosol] + Phosphate [cytosol]
   Genes: WP_060818482.1 and WP_060818483.1 and WP_060818484.1 and WP_099050511.1

55. Methanesulfonate transport via ABC system
   ATP [cytosol] + H2O [cytosol] + Methanesulfonate [extracellular space] → ADP [cytosol] + H+ [cytosol] + Methanesulfonate [cytosol] + Phosphate [cytosol]
   Genes: WP_060857491.1 and WP_082850576.1 and WP_099050581.1

56. Nickel transport via ABC system, EC 3.6.3.24
   ATP [cytosol] + H2O [cytosol] + Nickel [extracellular space] → ADP [cytosol] + H+ [cytosol] + Nickel [cytosol] + Phosphate [cytosol]
   Genes: WP_060856398.1

57. O-antigen unit (O5) translocase
   H+ [periplasm] + Undecaprenyl diphosphate galactose-rhamnose-mannose-abequose-acetyl [cytosol] → H+ [cytosol] + Undecaprenyl diphosphate galactose-rhamnose-mannose-abequose-acetyl [periplasm]

58. O-antigen unit (O5) translocase
   Undecaprenyl diphosphate galactose-rhamnose-mannose-abequose-acetyl [periplasm] → Undecaprenyl diphosphate galactose-rhamnose-mannose-abequose-acetyl [extracellular space]

59. Octadecanoate transport via proton symport
   H+ [periplasm] + Octadecanoate (n-C18:0) [periplasm] → H+ [cytosol] + Octadecanoate (n-C18:0) [cytosol]
   Genes: WP_060858226.1

60. Octadecenoate transport via proton symport
   H+ [periplasm] + Octadecenoate (n-C18:1) [periplasm] → H+ [cytosol] + Octadecenoate (n-C18:1) [cytosol]
   Genes: WP_060858226.1

61. L phenylalanine reversible transport via proton symport
   H+ [extracellular space] + L-Phenylalanine [extracellular space] ⇌ H+ [cytosol] + L-Phenylalanine [cytosol]
   Genes: WP_060858997.1

62. Phosphate transport via ABC system, EC 3.6.3.27
   ATP [cytosol] + H2O [cytosol] + Phosphate [extracellular space] → ADP [cytosol] + H+ [cytosol] + 2 Phosphate [cytosol]
   Genes: WP_060819749.1 and WP_060819750.1 and WP_060856145.1 and WP_099050537.1

63. L-proline transport via ABC system
   ATP [cytosol] + H2O [cytosol] + L-Proline [extracellular space] → ADP [cytosol] + H+ [cytosol] + Phosphate [cytosol] + L-Proline [cytosol]
   Genes: WP_060817826.1 and WP_060817852.1 and WP_060858009.1

64. Putrescine transport via ABC system, EC 3.6.3.31
   ATP [cytosol] + H2O [cytosol] + Putrescine [extracellular space] → ADP [cytosol] + H+ [cytosol] + Phosphate [cytosol] + Putrescine [cytosol]
   Genes: (WP_060817722.1 and WP_060818200.1 and WP_060818678.1 and WP_082850572.1) or (WP_060857174.1 and WP_060857251.1 and WP_060857252.1 and WP_060857253.1)

65. Agmatine/putrescine antiporter (periplasm)
   Putrescine [cytosol] + Agmatine [periplasm] ⇌ Agmatine [cytosol] + Putrescine [periplasm]
   Genes: WP_060816672.1 or WP_060858997.1

66. QUINtex
   Quinate [extracellular space] ⇌ Quinate [periplasm]
   Genes: WP_060818085.1

67. D-ribose transport via ABC system, EC 3.6.3.17
   ATP [cytosol] + H2O [cytosol] + D-Ribose [extracellular space] → ADP [cytosol] + H+ [cytosol] + Phosphate [cytosol] + D-Ribose [cytosol]
   Genes: WP_060858650.1 and WP_060858778.1 and WP_082850669.1

68. SKMt2
   H+ [extracellular space] + Shikimate [extracellular space] ⇌ H+ [cytosol] + Shikimate [cytosol]
   Genes: WP_060856893.1

69. Spermidine transport via ABC system, EC 3.6.3.31
   ATP [cytosol] + H2O [cytosol] + Spermidine [extracellular space] → ADP [cytosol] + H+ [cytosol] + Phosphate [cytosol] + Spermidine [cytosol]
   Genes: WP_060817722.1 and WP_060818200.1 and WP_060818678.1 and WP_082850572.1

70. Sulfur diffusion
   Sulfur [extracellular space] ⇌ Sulfur [cytosol]
   Genes: none (spontaneous)

71. Sulfoacetate transport via ABC system
   ATP [cytosol] + H2O [cytosol] + Sulfoacetate [extracellular space] → ADP [cytosol] + H+ [cytosol] + Phosphate [cytosol] + Sulfoacetate [cytosol]
   Genes: WP_060857491.1 and WP_082850576.1 and WP_099050581.1

72. Sulfate transport via ABC system, EC 3.6.3.25
   ATP [cytosol] + H2O [cytosol] + Sulfate [extracellular space] → ADP [cytosol] + H+ [cytosol] + Phosphate [cytosol] + Sulfate [cytosol]
   Genes: WP_060818482.1 and WP_060818483.1 and WP_060818484.1 and WP_099050511.1

73. Tartrate/succinate antiporter
   Succinate [cytosol] + L-tartrate [extracellular space] ⇌ L-tartrate [cytosol] + Succinate [extracellular space]
   Genes: WP_060856179.1

74. Taurine transport via ABC system, EC 3.6.3.36
   ATP [cytosol] + H2O [cytosol] + Taurine [extracellular space] → ADP [cytosol] + H+ [cytosol] + Phosphate [cytosol] + Taurine [cytosol]
   Genes: WP_060857491.1 and WP_082850576.1 and WP_099050581.1

75. Thymidine transport in via proton symport
   H+ [extracellular space] + Thymidine [extracellular space] → H+ [cytosol] + Thymidine [cytosol]
   Genes: WP_060818674.1

76. Trehalose  transport via ABC system
   ATP [cytosol] + H2O [cytosol] + Trehalose [extracellular space] → ADP [cytosol] + H+ [cytosol] + Phosphate [cytosol] + Trehalose [cytosol]
   Genes: WP_060858650.1 and WP_060858778.1 and WP_082850669.1

77. Thiosulfate transport via ABC system, EC 3.6.3.25
   ATP [cytosol] + H2O [cytosol] + Thiosulfate [extracellular space] → ADP [cytosol] + H+ [cytosol] + Phosphate [cytosol] + Thiosulfate [cytosol]
   Genes: WP_060818482.1 and WP_060818483.1 and WP_060818484.1 and WP_099050511.1

78. Tetradecanoate transport via proton symport
   H+ [periplasm] + Tetradecanoate (n-C14:0) [periplasm] → H+ [cytosol] + Tetradecanoate (n-C14:0) [cytosol]
   Genes: WP_082850400.1

79. L tyrosine reversible transport via proton symport
   H+ [extracellular space] + L-Tyrosine [extracellular space] ⇌ H+ [cytosol] + L-Tyrosine [cytosol]
   Genes: WP_060858997.1

80. Urate permease
   H+ [extracellular space] + Urate [extracellular space] ⇌ H+ [cytosol] + Urate [cytosol]
   Genes: WP_060857006.1

81. L-valine transport via ABC system
   ATP [cytosol] + H2O [cytosol] + L-Valine [extracellular space] → ADP [cytosol] + H+ [cytosol] + Phosphate [cytosol] + L-Valine [cytosol]
   Genes: (WP_056351684.1 and WP_060817487.1 and WP_060819463.1 and WP_060856821.1 and WP_060857596.1) or (WP_056351686.1 and WP_060817596.1 and WP_060856821.1 and WP_060856908.1 and WP_060857594.1)

82. Xanthine transport in via proton symport
   H+ [extracellular space] + Xanthine [extracellular space] → H+ [cytosol] + Xanthine [cytosol]
   Genes: WP_060857006.1

83. D-xylose transport via ABC system
   ATP [cytosol] + H2O [cytosol] + D-Xylose [extracellular space] → ADP [cytosol] + H+ [cytosol] + Phosphate [cytosol] + D-Xylose [cytosol]
   Genes: (WP_060818056.1 and WP_060856337.1 and WP_099050505.1) or (WP_060818344.1 and WP_060818345.1 and WP_060818346.1) or (WP_060858650.1 and WP_060858778.1 and WP_082850669.1)

84. D-xylose transport in via proton symport
   H+ [extracellular space] + D-Xylose [extracellular space] → H+ [cytosol] + D-Xylose [cytosol]
   Genes: WP_060819044.1 or WP_060858142.1 or WP_099050527.1

85. Citrate transport in via Zn complex
   Citrate [extracellular space] + H+ [extracellular space] + Zinc [extracellular space] → Citrate [cytosol] + H+ [cytosol] + Zinc [cytosol]

86. Zinc transport out via antiport
   Zinc [cytosol] + H+ [extracellular space] + Potassium [extracellular space] → H+ [cytosol] + Potassium [cytosol] + Zinc [extracellular space]
   Genes: WP_060856108.1

Subsystem: Transport